Streptomycin biosynthesis in unclassified Christensenellaceae-Catabacteriaceae (metagenomic species pangenome msp_0354)
Subsystem of Gut microbiome atlas model msp_0354, a genome-scale metabolic model of unclassified Christensenellaceae-Catabacteriaceae (metagenomic species pangenome msp_0354). It holds 3 reactions.
The model file names no subsystems; reactions are grouped by the subsystem or pathway that their identifiers have in BiGG, VMH, KEGG or MetaCyc, so a group may be only a fragment of its pathway.

- ATP + D-Glucose => ADP + D-glucose-6-phosphate in the cytosol. ATP:D-glucose 6-phosphotransferase (EC 2.7.1.1, 2.7.1.2), no gene assigned.
- NADH + H+ + 2-Inosose => NAD + L-Inositol in the cytosol. myo-Inositol:NAD+ 2-oxidoreductase (EC 1.1.1.18), no gene assigned.
- dTDPglucose => H2O + dTDP-4-oxo-6-deoxy-D-glucose in the cytosol. dTDPglucose 4,6-hydro-lyase (EC 4.2.1.46), no gene assigned.